Organism: Yimella cx-51, genome GCF_017654605.1 (Actinomycetota); 2 of 2 orthologous groups of one pathway present.

- AceA, Isocitrate lyase (COG2224; EC 4.1.3.1): J5M86_RS05005 (WP_188060122.1, 426 aa)
  D-threo-isocitrate = glyoxylate + succinate
- AceB, Malate synthase (COG2225; EC 2.3.3.9): J5M86_RS05000 (WP_188060121.1, 563 aa), J5M86_RS12135 (WP_188059187.1, 725 aa)
  glyoxylate + acetyl-CoA + H2O = (S)-malate + CoA + H(+)

Pathway or system: TCA cycle, glyoxylate bypass.
